MapMan bin: Chromatin organisation > post-translational histone modification > histone acetylation > NuA4 histone acetyltransferase complex > module shared with NuA4/SWR1 complexes > component YAF9
Species: Glycine max
Database: MapMan bin assignment (PLAZA 5.0)
Identifier: 12.3.1.1.5.2
Parent bin: Chromatin organisation > post-translational histone modification > histone acetylation > NuA4 histone acetyltransferase complex > module shared with NuA4/SWR1 complexes

Genes assigned to this bin (4):
- Glyma.09G222100
- LOC100790602 (transcription initiation factor TFIID subunit 14b)
- LOC100799891 (transcription initiation factor TFIID subunit 14b)
- LOC100819921 (transcription initiation factor TFIID subunit 14b)
